Photosynthesis > photorespiration > phosphoglycolate phosphatase
Gossypium hirsutum, MapMan bin assignment (PLAZA 5.0)

Identifier: 1.3.1
Parent bin: Photosynthesis > photorespiration

Genes assigned to this bin (4):
- Gohir.A02G108400
- Gohir.D03G072100
- Gohir.D06G218400
- Gohir.A06G203300
